One subsystem of AGORA2 Streptococcus infantarius subsp infantarius CJ18, a genome-scale metabolic model of Streptococcus infantarius subsp infantarius CJ18, version 2.01: 10 reactions and 12 genes.

reaction | equation | compartment | EC | gene rule | PMID
D-Arabinonate hydro-lyase | D-Arabinonate <-> 2-Dehydro-3-deoxy-D-xylonate + H2O | cytosol | - | WP_014335113.1 | -
L-arabinose isomerase | L-arabinose <-> L-Ribulose | cytosol | 5.3.1.4 | WP_014334246.1 or SINF_RS00965 | -
D ribose aldose ketose isomerase | D-ribose <-> D-ribulose | cytosol | - | SINF_RS02685 | -
GDP-L-galactose phosphorylase | phosphate + GDP-L-galactose <-> D-galactopyranose 1-phosphate + GDP + H+ | cytosol | - | WP_043914542.1 | -
D-Galactono-1,4-lactone hydroxyacylhydrolase | gamma-D-Galactonolactone + H2O <-> D-Galactonate + H+ | cytosol | - | pth [WP_006531196.1] | -
ATP:D-galacturonate 1-phosphotransferase | ATP + D-Galacturonate <-> ADP + D-Galacturonate 1-phosphate | cytosol | - | WP_014334487.1 | -
glucuronate isomerase (D-glucuronate) | D-glucuronate <-> D-Fructuronate | cytosol | 5.3.1.12 | hisA [WP_006532646.1] | -
glucuronate isomerase (D-galacturonate) | D-Galacturonate <-> D-Tagaturonate | cytosol | 5.3.1.12 | hisA [WP_006532646.1] | -
L-ribulose-5-phosphate 3-epimerase | L-Ribulose 5-phosphate <-> L-Xylulose 5-phosphate | cytosol | 5.1.3.22, 5.-.-.- | 1069533.5.1769_38.peg | -
xylose isomerase | aldehydo-D-xylose <-> D-xylulose | cytosol | 5.3.1.5 | WP_014334727.1 or (I6H76_RS06395 [WP_006531021.1] or SINF_RS09490) | -

Genes: WP_014335113.1, WP_014334246.1, SINF_RS00965, SINF_RS02685, WP_043914542.1, pth, WP_014334487.1, hisA, 1069533.5.1769_38.peg, WP_014334727.1, I6H76_RS06395, SINF_RS09490

Subsystem: Pentose and glucuronate interconversions